EMBL GEMs Streptomyces catenulae NRRL B 2342: Transport, Outer Membrane Porin
Organism: Streptomyces catenulae NRRL B 2342
99 reactions and 3 genes.
The model file names no subsystems; reactions are grouped by the subsystem or pathway that their identifiers have in BiGG, VMH, KEGG or MetaCyc, so a group may be only a fragment of its pathway.

- 4-Aminobutanoate [extracellular space] <-> 4-Aminobutanoate [periplasm]. 4-aminobutyrate transport via diffusion (extracellular to periplasm), no gene assigned.
- Acetate [extracellular space] <-> Acetate [periplasm]. Acetate transport via diffusion (extracellular to periplasm), encoded by WP_078654280.1.
- Adenine [extracellular space] <-> Adenine [periplasm]. Adenine transport via diffusion (extracellular to periplasm), no gene assigned.
- 2-Oxoglutarate [extracellular space] <-> 2-Oxoglutarate [periplasm]. Alpha-ketoglutarate transport via diffusion (extracellular to periplasm), no gene assigned.
- L-Alanine [extracellular space] <-> L-Alanine [periplasm]. L-alanine transport via diffusion (extracellular to periplasm), no gene assigned.
- Allantoin [extracellular space] <-> Allantoin [periplasm]. Allantoin transport via diffusion (extracellular to periplasm), no gene assigned.
- AMP [extracellular space] <-> AMP [periplasm]. AMP transport via diffusion (extracellular to periplasm), no gene assigned.
- N-Acetyl-D-glucosamine(anhydrous)N-Acetylmuramic acid [extracellular space] <-> N-Acetyl-D-glucosamine(anhydrous)N-Acetylmuramic acid [periplasm]. GlcNAc-anhMurNAc transport via diffusion (extracellular to periplasm), no gene assigned.
- L-Arabinose [extracellular space] <-> L-Arabinose [periplasm]. L-arabinose transport via diffusion (extracellular to periplasm), no gene assigned.
- L-Arginine [extracellular space] <-> L-Arginine [periplasm]. L-arginine transport via diffusion (extracellular to periplasm), no gene assigned.
- Arsenite [extracellular space] <-> Arsenite [periplasm]. Arsenite transport via diffusion (extracellular to periplasm), no gene assigned.
- L-Aspartate [extracellular space] <-> L-Aspartate [periplasm]. L-aspartate transport via diffusion (extracellular to periplasm), no gene assigned.
- Beta-Alanine [extracellular space] <-> Beta-Alanine [periplasm]. Beta-alanine transport via diffusion (extracellular to periplasm), no gene assigned.
- Butanesulfonate [extracellular space] <-> Butanesulfonate [periplasm]. Butanesulfonate transport via diffusion (extracellular to periplasm), encoded by WP_078654280.1.
- Butyrate (n-C4:0) [extracellular space] <-> Butyrate (n-C4:0) [periplasm]. Butyrate transport via diffusion (extracellular to periplasm), encoded by WP_078654280.1.
- Calcium [extracellular space] <-> Calcium [periplasm]. Calcium (Ca+2) transport via diffusion (extracellular to periplasm) (EC 3.6.3.8), encoded by WP_078654280.1.
- Cadmium [extracellular space] <-> Cadmium [periplasm]. Cadmium (Cd+2) transport via diffusion (extracellular to periplasm), encoded by WP_078654280.1.
- Choline [extracellular space] <-> Choline [periplasm]. Choline transport via diffusion (extracellular to periplasm), no gene assigned.
- Citrate [extracellular space] <-> Citrate [periplasm]. Citrate transport via diffusion (extracellular to periplasm), no gene assigned.
- Cellobiose [extracellular space] <-> Cellobiose [periplasm]. Cellobiose transport transport via diffusion extracellular to periplasm, encoded by WP_030283299.1.
- Cellobiose [periplasm] -> Cellobiose [cytosol]. Cellobiose transport via permease, no gene assigned.
- Chloride [extracellular space] <-> Chloride [periplasm]. Chloride (Cl-1) transport via diffusion (extracellular to periplasm), encoded by WP_078654280.1.
- CMP [extracellular space] <-> CMP [periplasm]. CMP transport via diffusion (extracellular to periplasm), no gene assigned.
- CO2 [extracellular space] <-> CO2 [periplasm]. CO2 transport via diffusion (extracellular to periplasm), encoded by WP_078654280.1.
- Co2+ [extracellular space] <-> Co2+ [periplasm]. Cobalt (Co+2) transport via diffusion (extracellular to periplasm), encoded by WP_078654280.1.
- L-Carnitine [extracellular space] <-> L-Carnitine [periplasm]. L-carnitine transport via diffusion (extracellular to periplasm), no gene assigned.
- Cu2+ [extracellular space] <-> Cu2+ [periplasm]. Copper (Cu+2) transport via diffusion (extracellular to periplasm), encoded by WP_078654280.1.
- Cu+ [extracellular space] <-> Cu+ [periplasm]. Copper (Cu+1) transport via diffusion (extracellular to periplasm), encoded by WP_078654280.1.
- DAMP [extracellular space] <-> DAMP [periplasm]. DAMP transport via diffusion (extracellular to periplasm), no gene assigned.
- D Arabinose [extracellular space] <-> D Arabinose [periplasm]. D-arabinose transport via diffusion (extracellular to periplasm), encoded by WP_030283299.1.
- Decanoate (n-C10:0) [extracellular space] <-> Decanoate (n-C10:0) [periplasm]. Decanoate transport via diffusion (extracellular to periplasm), no gene assigned.
- DCMP [extracellular space] <-> DCMP [periplasm]. DCMP transport via diffusion (extracellular to periplasm), no gene assigned.
- DGMP [extracellular space] <-> DGMP [periplasm]. DGMP transport via diffusion (extracellular to periplasm), no gene assigned.
- Deoxyguanosine [extracellular space] <-> Deoxyguanosine [periplasm]. Deoxyguanosine transport via diffusion (extracellular to periplasm), no gene assigned.
- D-Lactate [extracellular space] <-> D-Lactate [periplasm]. D-lactate transport via diffusion (extracellular to periplasm), no gene assigned.
- D-Serine [extracellular space] <-> D-Serine [periplasm]. D-serine transport via diffusion (extracellular to periplasm), no gene assigned.
- DTMP [extracellular space] <-> DTMP [periplasm]. DTMP transport via diffusion (extracellular to periplasm), no gene assigned.
- Ethanesulfonate [extracellular space] <-> Ethanesulfonate [periplasm]. Ethanesulfonate transport via diffusion (extracellular to periplasm), encoded by WP_078654280.1.
- Ethanol [extracellular space] <-> Ethanol [periplasm]. Ethanol transport via diffusion (extracellular to periplasm), encoded by WP_078654280.1.
- Fe2+ [extracellular space] <-> Fe2+ [periplasm]. Iron (II) transport via diffusion (extracellular to periplasm), encoded by WP_078654280.1.
- Fe3+ [extracellular space] <-> Fe3+ [periplasm]. Iron (III) transport via diffusion (extracellular to periplasm), encoded by WP_078654280.1.
- Formate [extracellular space] <-> Formate [periplasm]. Formate transport via diffusion (extracellular to periplasm), encoded by WP_078654280.1.
- Glycerophosphoglycerol [extracellular space] <-> Glycerophosphoglycerol [periplasm]. Glycerophoglycerol transport via diffusion (extracellular to periplasm), no gene assigned.
- L-Galactonate [extracellular space] <-> L-Galactonate [periplasm]. L-galactonate transport via diffusion (extracellular to periplasm), no gene assigned.
- D-Galacturonate [extracellular space] <-> D-Galacturonate [periplasm]. D-galacturonate transport via diffusion (extracellular to periplasm), encoded by WP_078654280.1.
- D-Glucose [extracellular space] <-> D-Glucose [periplasm]. Glucose transport via diffusion (extracellular to periplasm), no gene assigned.
- D-Glucuronate [extracellular space] <-> D-Glucuronate [periplasm]. D-glucuronat transport via diffusion (extracellular to periplasm), encoded by WP_078654280.1.
- Glycine betaine [extracellular space] <-> Glycine betaine [periplasm]. Glycine betaine transport via diffusion (extracellular to periplasm), no gene assigned.
- Glycerol [extracellular space] <-> Glycerol [periplasm]. Glycerol transport via diffusion (extracellular to periplasm), encoded by WP_078654280.1.
- Glycine [extracellular space] <-> Glycine [periplasm]. Glycine transport via diffusion (extracellular to periplasm), no gene assigned.
- GMP [extracellular space] <-> GMP [periplasm]. GMP transport via diffusion (extracellular to periplasm), no gene assigned.
- Guanosine [extracellular space] <-> Guanosine [periplasm]. Guanosine transport via diffusion (extracellular to periplasm), no gene assigned.
- H2O [extracellular space] <-> H2O [periplasm]. H2O transport via diffusion (extracellular to periplasm), encoded by WP_078654280.1 (can also be spontaneous).
- H2 [extracellular space] <-> H2 [periplasm]. Hydrogen transport via diffusion (extracellular to periplasm), encoded by WP_078654280.1.
- L-Histidine [extracellular space] <-> L-Histidine [periplasm]. L-histidine transport via diffusion (extracellular to periplasm), no gene assigned.
- H+ [extracellular space] <-> H+ [periplasm]. Proton transport via diffusion (extracellular to periplasm), encoded by WP_078654280.1.
- Hypoxanthine [extracellular space] <-> Hypoxanthine [periplasm]. Hypoxanthine transport via diffusion (extracellular to periplasm), encoded by WP_078654280.1.
- Isocitrate [extracellular space] <-> Isocitrate [periplasm]. Citrate transport via diffusion extracellular to periplasm, no gene assigned.
- L-Isoleucine [extracellular space] <-> L-Isoleucine [periplasm]. L-isoleucine transport via diffusion (extracellular to periplasm), encoded by WP_078654280.1.
- IMP [extracellular space] <-> IMP [periplasm]. IMP transport via diffusion (extracellular to periplasm), no gene assigned.
- Myo-Inositol [extracellular space] <-> Myo-Inositol [periplasm]. Inositol transport via diffusion (extracellular to periplasm), no gene assigned.
- Isethionic acid [extracellular space] <-> Isethionic acid [periplasm]. Isethionate transport via diffusion (extracellular to periplasm), encoded by WP_078654280.1.
- Potassium [extracellular space] <-> Potassium [periplasm]. Potassium transport via diffusion (extracellular to periplasm), encoded by WP_078654280.1.
- L-Leucine [extracellular space] <-> L-Leucine [periplasm]. L-leucine transport via diffusion (extracellular to periplasm), encoded by WP_078654280.1.
- L-Lactate [extracellular space] <-> L-Lactate [periplasm]. L-lactate transport via diffusion (extracellular to periplasm), no gene assigned.
- L-Lysine [extracellular space] <-> L-Lysine [periplasm]. L-lysine transport via diffusion (extracellular to periplasm), encoded by WP_078654280.1.
- Melibiose [extracellular space] <-> Melibiose [periplasm]. Melibiose transport via diffusion (extracellular to periplasm), no gene assigned.
- Methanol [extracellular space] <-> Methanol [periplasm]. Methanol transport via diffusion (extracellular to periplasm), encoded by WP_078654280.1.
- Magnesium [extracellular space] <-> Magnesium [periplasm]. Magnesium (Mg+2) transport via diffusion (extracellular to periplasm), encoded by WP_078654280.1.
- Mn2+ [extracellular space] <-> Mn2+ [periplasm]. Manganese (Mn+2) transport via diffusion (extracellular to periplasm), encoded by WP_078654280.1.
- Methanesulfonate [extracellular space] <-> Methanesulfonate [periplasm]. Methanesulfonate transport via diffusion (extracellular to periplasm), encoded by WP_078654280.1.
- Sodium [extracellular space] <-> Sodium [periplasm]. Sodium transport via diffusion (extracellular to periplasm), encoded by WP_078654280.1.
- Ammonium [extracellular space] <-> Ammonium [periplasm]. Ammonia transport via diffusion (extracellular to periplasm), encoded by WP_078654280.1 (can also be spontaneous).
- Nickel [extracellular space] <-> Nickel [periplasm]. Nickel transport via diffusion (extracellular to periplasm), encoded by WP_078654280.1.
- Nitrite [extracellular space] <-> Nitrite [periplasm]. Nitrite transport via diffusion (extracellular to periplasm), encoded by WP_078654280.1.
- Nitrate [extracellular space] <-> Nitrate [periplasm]. Nitrate transport via diffusion (extracellular to periplasm), encoded by WP_078654280.1.
- Octanoate (n-C8:0) [extracellular space] <-> Octanoate (n-C8:0) [periplasm]. Octanoate transport via diffusion (extracellular to periplasm), no gene assigned.
- Phosphate [extracellular space] <-> Phosphate [periplasm]. Phosphate transport via diffusion (extracellular to periplasm), encoded by WP_078654280.1.
- Propionate (n-C3:0) [extracellular space] <-> Propionate (n-C3:0) [periplasm]. Propionate transport via diffusion, encoded by WP_078654280.1.
- Phosphonate [extracellular space] <-> Phosphonate [periplasm]. Phosphonate transport via diffusion (extracellular to periplasm), no gene assigned.
- Putrescine [extracellular space] <-> Putrescine [periplasm]. Putrescine transport via diffusion (extracellular to periplasm), no gene assigned.
- Pyruvate [extracellular space] <-> Pyruvate [periplasm]. Pyruvate transport via diffusion (extracellular to periplasm), encoded by WP_078654280.1.
- Raffinose [extracellular space] <-> Raffinose [periplasm]. Raffinose transport transport via diffusion extracellular to periplasm, encoded by WP_030283299.1.
- D-Ribose [extracellular space] <-> D-Ribose [periplasm]. Ribose transport via diffusion (extracellular to periplasm), no gene assigned.
- Salicin [extracellular space] <-> Salicin [periplasm]. Salicin transport transport via diffusion extracellular to periplasm, encoded by WP_030283299.1.
- Shikimate [extracellular space] <-> Shikimate [periplasm]. Shikimate transport via diffusion (extracellular to periplasm), no gene assigned.
- Sulfate [extracellular space] <-> Sulfate [periplasm]. Sulfate transport via diffusion (extracellular to periplasm), encoded by WP_078654280.1.
- Spermidine [extracellular space] <-> Spermidine [periplasm]. Spermidine transport via diffusion (extracellular to periplasm), no gene assigned.
- Sulfoacetate [extracellular space] <-> Sulfoacetate [periplasm]. Sulfoaceate transport via diffusion (extracellular to periplasm), encoded by WP_078654280.1.
- D-tartrate [extracellular space] <-> D-tartrate [periplasm]. D-tartrate transport via diffusion (extracellular to periplasm), no gene assigned.
- Taurine [extracellular space] <-> Taurine [periplasm]. Taurine transport via diffusion (extracellular to periplasm), encoded by WP_078654280.1.
- L-Threonine [extracellular space] <-> L-Threonine [periplasm]. L-threonine transport via diffusion (extracellular to periplasm), no gene assigned.
- UMP [extracellular space] <-> UMP [periplasm]. UMP transport via diffusion (extracellular to periplasm), no gene assigned.
- Uracil [extracellular space] <-> Uracil [periplasm]. Uracil transport via diffusion (extracellular to periplasm), no gene assigned.
- Urea [extracellular space] <-> Urea [periplasm]. Urea transport via diffusion (extracellular to periplasm), encoded by WP_078654009.1.
- L-Valine [extracellular space] <-> L-Valine [periplasm]. L-valine transport via diffusion (extracellular to periplasm), encoded by WP_078654280.1.
- Xanthosine 5'-phosphate [extracellular space] <-> Xanthosine 5'-phosphate [periplasm]. XMP transport via diffusion (extracellular to periplasm), no gene assigned.
- Xanthosine [extracellular space] <-> Xanthosine [periplasm]. Xanthosine transport via diffusion (extracellular to periplasm), no gene assigned.
- Zinc [extracellular space] <-> Zinc [periplasm]. Zinc (Zn+2) transport via diffusion (extracellular to periplasm), encoded by WP_078654280.1.